Lipid IV(A) biosynthesis in Aureibaculum algae

Class: Glycolipid biosynthesis. Proteins placed by automatic annotation (unreviewed entries).

Sub-pathway: lipid IV(A) from (3R)-3-hydroxytetradecanoyl-[acyl-carrier-protein] and UDP-N-acetyl-alpha-D-glucosamine
Step 2 of 6: UDP-3-O-acyl-N-acetylglucosamine deacetylase (EC 3.5.1.108); 3-hydroxyacyl-[acyl-carrier-protein] dehydratase (EC 4.2.1.59). Genes: fabZ (FF125_12490, A0A5B7TR70)
  a UDP-3-O-[(3R)-3-hydroxyacyl]-N-acetyl-alpha-D-glucosamine + H2O = a UDP-3-O-[(3R)-3-hydroxyacyl]-alpha-D-glucosamine + acetate [RHEA:67816]
  a (3R)-hydroxyacyl-[ACP] = a (2E)-enoyl-[ACP] + H2O [RHEA:13097]
Step 6 of 6: tetraacyldisaccharide 4'-kinase (EC 2.7.1.130). Genes: lpxK (FF125_06145, A0A5B7TNT0)
  a lipid A disaccharide + ATP = a lipid IVA + ADP + H(+) [RHEA:67840]
